Treponema pallidum subsp. pallidum PT_SIF1348
=============================================

Carbohydrate-active enzymes of this genome, by CAZy family (locus or protein name [GenBank protein]).
Taxonomy ID: 161
Lineage: cellular organisms; Bacteria; Pseudomonadati; Spirochaetota; Spirochaetia; Treponematales; Treponemataceae; Treponema; Treponema pallidum
Glycoside Hydrolases (GH) in 5 proteins; GlycosylTransferases (GT) in 5 proteins; Carbohydrate-Binding Modules (CBM) in 7 proteins

GH23
  A8P46_00215 [AOF78160.1]
GH23+CBM50+CBM50
  A8P46_03085 [AOF79043.1]
GH57
  A8P46_00760 [AOF78249.1]
  A8P46_01760 [AOF79010.1]
GH63
  A8P46_04595 [AOF78877.1]
GT26
  A8P46_01410 [AOF78355.1]
GT28
  A8P46_02565 [AOF78540.1]
GT51
  A8P46_03505 [AOF78691.1]
GT119
  A8P46_02445 [AOF78522.1]
  A8P46_01900 [AOF78431.1]
CBM50
  A8P46_00800 [AOF78257.1]
  A8P46_01310 [AOF78341.1]
  A8P46_00210 [AOF78159.1]
  A8P46_03510 [AOF79053.1]
CBM50+CBM50
  A8P46_04270 [AOF78823.1]
  A8P46_02170 [AOF78477.1]